# Taurine and hypotaurine metabolism - Corynebacterium qintianiae
KEGG pathway cqn00430
Organism: Corynebacterium qintianiae (Prokaryotes > Bacteria > Actinomycetota > Corynebacterium)
Projected from a reference pathway through KEGG orthologs, so not all of it need apply to this organism.
Class: Metabolism > Metabolism of other amino acids

Phosphate acetyltransferase-acetate kinase pathway, acetyl-CoA => acetate (module M00579, complete in this genome):
Step 1: Acetyl-CoA <=> Acetyl phosphate. Acetyl-CoA + Orthophosphate <=> CoA + Acetyl phosphate (R00230, EC 2.3.1.8). Catalysed by phosphate acetyltransferase: pta (G7Y29_09455).
Step 2: Acetyl phosphate <=> Acetate. ATP + Acetate <=> ADP + Acetyl phosphate (R00315, EC 2.7.2.1). Catalysed by acetate kinase: G7Y29_09450.

Modules complete in this genome:
* Phosphate acetyltransferase-acetate kinase pathway, acetyl-CoA => acetate (M00579)
